MapMan bin: Cell wall organisation > sporopollenin > export > sporopollenin precursor exporter
Species: Cucumis sativus
Database: MapMan bin assignment (MapMan store resource 536)
Identifier: 21.8.2.1
Parent bin: Cell wall organisation > sporopollenin > export

Genes assigned to this bin (1):
- csav3_3g004300
